Lysine biosynthesis in unclassified Fusobacterium (metagenomic species pangenome msp_1838)
Subsystem of Gut microbiome atlas model msp_1838, a genome-scale metabolic model of unclassified Fusobacterium (metagenomic species pangenome msp_1838). It holds 16 reactions.
The model file names no subsystems; reactions are grouped by the subsystem or pathway that their identifiers have in BiGG, VMH, KEGG or MetaCyc, so a group may be only a fragment of its pathway.

1. L-2-Aminoadipate:2-oxoglutarate aminotransferase, EC 2.6.1.39
   2-Oxoglutarate + L-2-Aminoadipate ⇌ L-Glutamate + 2-Oxoadipate  (cytosol)

2. Acetyl-L,L-diaminopimelate aminotransferase, EC 2.6.1.-
   2-Oxoglutarate + N-acetyl-LL-2,6-diaminopimelate ⇌ L-Glutamate + L-2-Acetamido-6-oxopimelate  (cytosol)

3. N-Succinyl-L-2,6-diaminoheptanedioate:2-ocoglytarate, EC 2.6.1.17
   2-Oxoglutarate + N-Succinyl-L-2,6-diaminopimelate ⇌ L-Glutamate + N-Succinyl-L-2-amino-6-oxopimelate  (cytosol)

4. Succinyl-CoA:2,3,4,5-tetrahydropyridine-2,6-dicarboxylate, EC 2.3.1.117
   CoA + N-Succinyl-L-2-amino-6-oxopimelate → H2O + Succinyl-CoA + tetrahydrodipicolinate  (cytosol)

5. 2,3,4,5-Tetrahydrodipicolinate:NAD+ oxidoreductase, EC 1.3.1.26
   NAD + tetrahydrodipicolinate ⇌ NADH + H+ + Dihydrodipicolinate  (cytosol)

6. 2,3,4,5-Tetrahydrodipicolinate:NADP+ oxidoreductase, EC 1.3.1.26
   NADP + tetrahydrodipicolinate ⇌ NADPH + H+ + Dihydrodipicolinate  (cytosol)

7. Acetyl-CoA:L-2,3,4,5-tetrahydrodipicolinate N2-acetyltransferase, EC 2.3.1.89
   H2O + Acetyl-CoA + tetrahydrodipicolinate ⇌ CoA + L-2-Acetamido-6-oxopimelate  (cytosol)

8. N6-Acetyl-LL-2,6-diaminoheptanedioate amidohydrolase, EC 3.5.1.47
   H2O + N-acetyl-LL-2,6-diaminopimelate → Acetate + LL-2,6-Diaminopimelate  (cytosol)

9. N-Succinyl-LL-2,6-diaminoheptanedioate amidohydrolase, EC 3.5.1.18
   H2O + N-Succinyl-L-2,6-diaminopimelate ⇌ Succinate + LL-2,6-Diaminopimelate  (cytosol)

10. LL-2,6-Diaminoheptanedioate 2-epimerase, EC 5.1.1.7
   LL-2,6-Diaminopimelate ⇌ meso-2,6-Diaminopimelate  (cytosol)

11. meso-2,6-Diaminoheptanedioate carboxy-lyase, EC 4.1.1.20
   H+ + meso-2,6-Diaminopimelate → CO2 + L-Lysine  (cytosol)

12. UDP-N-acetylmuramoyl-L-alanyl-D-glutamate:meso-2,6-, EC 6.3.2.13
   ATP + meso-2,6-Diaminopimelate + UDP-N-acetylmuramoyl-L-alanyl-D-glutamate → ADP + Phosphate + H+ + UDP-N-acetylmuramoyl-L-alanyl-D-gamma-glutamyl-meso-2-6-diaminopimelate  (cytosol)

13. UDP-N-acetylmuramoyl-L-alanyl-D-glutamyl-meso-2,6-, EC 6.3.2.10, 6.3.2.15
   ATP + Ala-Ala + UDP-N-acetylmuramoyl-L-alanyl-D-gamma-glutamyl-meso-2-6-diaminopimelate → ADP + Phosphate + H+ + UDP-N-acetylmuramoyl-L-alanyl-D-glutamyl-6-carboxy-L-lysyl-D-alanyl- D-alanine  (cytosol)

14. LL-2,6-diaminoheptanedioate:2-oxoglutarate aminotransferase, EC 2.6.1.83
   2-Oxoglutarate + LL-2,6-Diaminopimelate → H2O + L-Glutamate + H+ + tetrahydrodipicolinate  (cytosol)

15. 2-Hydroxybutane-1,2,4-tricarboxylate hydro-lyase, EC 4.2.1.36, 4.2.1.79
   Homocitrate ⇌ H2O + cis-Homoaconitate  (cytosol)

16. Homoisocitrate hydro-lyase, EC 4.2.1.36
   Homoisocitrate ⇌ H2O + cis-Homoaconitate  (cytosol)